Organism: Caballeronia insecticola. Proteins placed by automatic annotation (unreviewed entries).

Sub-pathway: phosphatidate from CDP-diacylglycerol
Step 1 of 1: CDP-diacylglycerol diphosphatase (EC 3.6.1.26). Genes: cdh (BRPE64_BCDS04180, R4WKU6)
  a CDP-1,2-diacyl-sn-glycerol + H2O = a 1,2-diacyl-sn-glycero-3-phosphate + CMP + 2 H(+) [RHEA:15221]

Pathway: CDP-diacylglycerol degradation (phospholipid metabolism) in Caballeronia insecticola.
